altered vascular endothelial growth factor signaling pathway involving the main players
Canis lupus familiaris, Rat Genome Database Pathway Ontology annotations

An altered VEGF signaling pathway due to mutation(s) in the main players. They include the various VEGF molecules and VEGF receptors.

Identifier: PW:0000351
Parent terms: is a altered vascular endothelial growth factor signaling pathway
Evidence codes: ISO sequence orthology

Genes annotated directly (3):
- VEGFA (vascular endothelial growth factor A): ISO PMID:18221855
- KDR (kinase insert domain receptor): ISO PMID:18221855
- FLT4 (fms related receptor tyrosine kinase 4): ISO PMID:15563310
